vitamin E biosynthesis (tocotrienols)

Organism: Aquilegia coerulea
Source: AcoeruleaCyc enzyme list, placed on PMN pathways by enzyme name (computationally predicted pathway/genome database)

Steps:
1. geranylgeranyl diphosphate + homogentisate + H+ => diphosphate + 2-methyl-6-geranylgeranyl-1,4-benzoquinol + CO2 (EC 2.5.1.116; RXN-14929)
   enzyme: homogentisate geranylgeranyl transferase, encoded by Aqcoe4G280100, Aqcoe4G291600, Aqcoe4G314300, Aqcoe7G283000
2. 2-methyl-6-geranylgeranyl-1,4-benzoquinol => δ-tocotrienol (EC 5.5.1.24; RXN-14921)
   enzyme: delta-tocotrienol cyclase, encoded by Aqcoe7G398700, Aqcoe7G400600
3. S-adenosyl-L-methionine + δ-tocotrienol => S-adenosyl-L-homocysteine + β-tocotrienol + H+ (EC 2.1.1.95; RXN-14919)
   enzyme: delta-tocotrienol methyltransferase, encoded by Aqcoe6G190500, Aqcoe6G190400
4. S-adenosyl-L-methionine + 2-methyl-6-geranylgeranyl-1,4-benzoquinol => S-adenosyl-L-homocysteine + 2,3-dimethyl-6-geranylgeranyl-1,4-benzoquinol + H+ (EC 2.1.1.295; RXN-14917)
   enzyme: 2-methyl-6-geranylgeranyl-1,4-benzoquinol methyltransferase, encoded by Aqcoe2G354900
   follows step 1
5. 2,3-dimethyl-6-geranylgeranyl-1,4-benzoquinol => γ-tocotrienol (EC 5.5.1.24; RXN-14922)
   enzyme: gamma-tocotrienol cyclase, encoded by Aqcoe7G398700, Aqcoe7G400600
6. S-adenosyl-L-methionine + γ-tocotrienol => S-adenosyl-L-homocysteine + α-tocotrienol + H+ (EC 2.1.1.95; RXN-14918)
   enzyme: gamma-tocotrienol methyltransferase, encoded by Aqcoe6G190500, Aqcoe6G190400

Genes (9): Aqcoe4G280100, Aqcoe4G291600, Aqcoe4G314300, Aqcoe7G283000, Aqcoe7G398700, Aqcoe7G400600, Aqcoe6G190500, Aqcoe6G190400, Aqcoe2G354900

Identifier: PWY-7436
Synonyms: tocotrienol biosynthesis
Pathway class: Quinol and Quinone Biosynthesis; Vitamin Biosynthesis
Linked pathways: geranylgeranyl diphosphate -> geranylgeranyl diphosphate biosynthesis; homogentisate -> L-phenylalanine biosynthesis III (cytosolic, plants) -> 4-hydroxyphenylpyruvate biosynthesis
Evidence in the reference record: experimental
References: PMID 8827691, 23733887, 12897790, 8464850, 21223386, 22763462, 18810749, 17110122, 526275

Summary (from the reference record of this pathway):
The term vitamin E (tocochromenols) is a collective term for the eight forms of tocotrienols and tocopherols, each existing as α, β, γ, and δ species. Structurally tocotrienols and tocopherols differ only in the degree of unsaturation of their side-chain. The tocotrienol chain comprises three trans-double bonds, whereas the tocopherol chain is fully saturated. In addition, the α, β, γ, and δ species of both compound groups vary in the methylation pattern of the chromanol ring [PMID 12897790]. The tocotrienols are mostly found in monocots and a few dicots [PMID 17110122] whereas tocopherols are wider spread in the plant kingdom and dominate in the dicots [PMID 8827691]. Tocotrienols are known as potent antioxidant and because of that have been appreciated for their nutritive value in human food and animal fodder [PMID 8464850]. Moreover, health-promoting assets of tocotrienols such as anticancer properties [PMID 22095072] made this compound group commercially interesting as nutraceuticals. The biosynthetic pathway of tocotrienols (this pathway) only differs in one step from the biosynthesis of tocopherols (see vitamin E biosynthesis (tocopherols)). The first committed step of the pathway catalyzed by the homogentisate geranylgeranyl transferase (HGGT) is characterized by the high acceptance of geranylgeranyl diphosphate over the similar phytyl diphosphate which leads the way into tocopherol biosynthesis [PMID 12897790, 21223386]. All other enzymes after this step, i.e. tocopherol cyclases [PMID 18810749, 23733887] and tocopherol methyltransferases [PMID 22763462] can work with either one of the precursors and produce either tocotrienols, tocopherols or a mixture of both. This could also be demonstrated by introducing barley HGGT to species which do not produce tocotrienols, e.g. Arabidopsis, corn and tobacco. As a result of the transformation the transgenic plants produced predominantly tocotrienols and enhanced the overall production of vitamin E in those species [PMID 12897790, 21223386, 18810749, 526275].
